Organism: Saccharothrix texasensis. Proteins placed by automatic annotation (unreviewed entries).

Sub-pathway: L-glutamate 5-semialdehyde from L-glutamate
Step 1 of 2: glutamate 5-kinase (EC 2.7.2.11). Genes: proB (EDD40_3228, A0A3N1H5Y0)
  L-glutamate + ATP = L-glutamyl 5-phosphate + ADP [RHEA:14877]
Step 2 of 2: glutamate-5-semialdehyde dehydrogenase (EC 1.2.1.41). Genes: proA (EDD40_3222, A0A3N1H6P9)
  L-glutamate 5-semialdehyde + phosphate + NADP(+) = L-glutamyl 5-phosphate + NADPH + H(+) [RHEA:19541]

Sub-pathway: L-proline from L-glutamate 5-semialdehyde
Step 1 of 1: pyrroline-5-carboxylate reductase (EC 1.5.1.2). Genes: proC (EDD40_5110, A0A3N1HB35)
  L-proline + NAD(+) = (S)-1-pyrroline-5-carboxylate + NADH + 2 H(+) [RHEA:14105]
  L-proline + NADP(+) = (S)-1-pyrroline-5-carboxylate + NADPH + 2 H(+) [RHEA:14109]

Not placed at a step:
Other members. Genes: EDD40_2705 (A0A3N1H598)

Pathway: L-proline biosynthesis (amino-acid biosynthesis) in Saccharothrix texasensis.
